# Carbohydrate metabolism > oligosaccharide metabolism > raffinose synthase

Organism: Lotus japonicus
Source: MapMan bin assignment (PLAZA 5.0)

Genes assigned to this bin (3):
- Lj1g0025492
- Lj4g0007069
- Lj2g0002756

Identifier: 3.4.2
Parent bin: Carbohydrate metabolism > oligosaccharide metabolism
